Organism: Mycolicibacterium elephantis DSM 44368. Proteins placed by automatic annotation (unreviewed entries).

Sub-pathway: (S)-malate from isocitrate
Step 2 of 2: malate synthase (EC 2.3.3.9). Genes: glcB (MELE44368_14070, A0A439DXN8)
  glyoxylate + acetyl-CoA + H2O = (S)-malate + CoA + H(+) [RHEA:18181]

Pathway: glyoxylate cycle (carbohydrate metabolism) in Mycolicibacterium elephantis DSM 44368.
